MapMan bin: Vesicle trafficking > post-Golgi trafficking > vesicle tethering > TRAPP-III-complex-specific components > component TRAPPC11
Species: Zostera marina
Database: MapMan bin assignment (PLAZA 5.0)
Identifier: 22.3.4.7.2
Parent bin: Vesicle trafficking > post-Golgi trafficking > vesicle tethering > TRAPP-III-complex-specific components

Genes assigned to this bin (1):
- Zosma05g06970
